Menaquinone biosynthesis in Geobacillus genomosp. 3

Class: Quinol/quinone metabolism. Proteins placed by automatic annotation (unreviewed entries).

Sub-pathway: menaquinol from 1,4-dihydroxy-2-naphthoate
Step 1 of 2: 1,4-dihydroxy-2-naphthoate polyprenyltransferase (EC 2.5.1.74). Genes: menA (M493_14905, S5ZS15)
  an all-trans-polyprenyl diphosphate + 1,4-dihydroxy-2-naphthoate + H(+) = a 2-demethylmenaquinol + CO2 + diphosphate [RHEA:26478]
Step 2 of 2: demethylmenaquinone methyltransferase (EC 2.1.1.163). Genes: menG (M493_11375, S5ZE35)
  a 2-demethylmenaquinol + S-adenosyl-L-methionine = a menaquinol + S-adenosyl-L-homocysteine + H(+) [RHEA:42640]

Not placed at a step:
Member: o-succinylbenzoate synthase (EC 4.2.1.113). Genes: menC (M493_04745, S6A0N2)
  (1R,6R)-6-hydroxy-2-succinyl-cyclohexa-2,4-diene-1-carboxylate = 2-succinylbenzoate + H2O [RHEA:10196]
Member: o-succinylbenzoate--CoA ligase (EC 6.2.1.26). Genes: menE (M493_14880, S5ZS09)
  2-succinylbenzoate + ATP + CoA = 2-succinylbenzoyl-CoA + AMP + diphosphate [RHEA:17009]
Member: isochorismate synthase (EC 5.4.4.2). Genes: menF (M493_14900, S5Z8S8)
  chorismate = isochorismate [RHEA:18985]
Member: 2-succinyl-5-enolpyruvyl-6-hydroxy-3-cyclohexene-1-carboxylic-acid synthase (EC 2.2.1.9). Genes: menD (M493_14895, S6A3M3)
  isochorismate + 2-oxoglutarate + H(+) = 5-enolpyruvoyl-6-hydroxy-2-succinyl-cyclohex-3-ene-1-carboxylate + CO2 [RHEA:25593]
Member: 2-succinyl-6-hydroxy-2,4-cyclohexadiene-1-carboxylate synthase (EC 4.2.99.20). Genes: menH (M493_14890, S5ZFT1)
  5-enolpyruvoyl-6-hydroxy-2-succinyl-cyclohex-3-ene-1-carboxylate = (1R,6R)-6-hydroxy-2-succinyl-cyclohexa-2,4-diene-1-carboxylate + pyruvate [RHEA:25597]
Member: 1,4-dihydroxy-2-naphthoyl-CoA synthase (EC 4.1.3.36). Genes: menB (M493_14885, S5Z2E3)
  2-succinylbenzoyl-CoA + H(+) = 1,4-dihydroxy-2-naphthoyl-CoA + H2O [RHEA:26562]
Other members. Genes: M493_17890 (S5Z418)
